Flavonoid, isoflavonoid, and polyphenol metabolism in Streptococcus thermophilus ND03
Subsystem of AGORA2 Streptococcus thermophilus ND03, a genome-scale metabolic model of Streptococcus thermophilus ND03, version 2.01. It holds 19 reactions and 16 genes.

reaction | equation | compartment | EC | gene rule | PMID
AMZMT: S-Adenosyl-L-methionine:zymosterol C-methyltransferase | S-Adenosyl-L-methionine + zymosterol <-> S-Adenosyl-L-homocysteine + Fecosterol + proton | cytosol | - | STND_RS03000 or H0506_RS02910 | -
CARTNLMT: S-Adenosyl-L-methionine: Cycloartenol Methyltransferase | S-Adenosyl-L-methionine + Cycloartenol <-> 24-Methylenecycloartanol + S-Adenosyl-L-homocysteine + proton | cytosol | - | STND_RS03000 or H0506_RS02910 | -
SMTHFMT: S-Adenosyl-L-methionine:5,7,4-trihydroxyflavone 4-O-methyltransferase | S-Adenosyl-L-methionine + Apigenin <-> Acacetin + S-Adenosyl-L-homocysteine + proton | cytosol | - | STND_RS00830 or WP_011680651.1 | -
DOLH: Deoxylimonate A-ring-lactonohydrolase | Deoxylimonate + Water <-> Deoxylimononic acid D-ring-lactone + proton | cytosol | - | H0506_RS03075 or WP_014608322.1 | -
HCCOAHCLT: hydroxycinnamoyl-CoA:anthocyanidin 3,5-diglucoside 5-O-glucoside-6-O-hydroxycinnamoyltransferase | Caffeoyl-CoA + Pelargonidin 3,5-di-beta-D-glucoside <-> Coenzyme A + proton + Pelargonidin 3-glucoside 5-caffeoylglucoside | cytosol | - | STND_RS02915 | -
HCCOAHCMLT: hydroxycinnamoyl-CoA:anthocyanidin 3,5-diglucoside 5-O-glucoside-6-O-hydroxycinnamoyltransferase | Caffeoyl-CoA + Delphinidin 3,5-diglucoside <-> Coenzyme A + Delphinidin 3-glucoside 5-caffoyl-glucoside + proton | cytosol | - | STND_RS02915 | -
HCCOAHCT: hydroxycinnamoyl-CoA:anthocyanidin 3,5-diglucoside 5-O-glucoside-6-O-hydroxycinnamoyltransferase | 4-coumaroyl-CoA(4-) + Pelargonidin 3,5-di-beta-D-glucoside <-> Pelargonidin 3-O-beta-D-glucoside 5-O-(6-coumaroyl-beta-D-glucoside) + Coenzyme A | cytosol | - | STND_RS02915 | -
HCLCOAHCT: hydroxycinnamoyl-CoA:anthocyanidin 3,5-diglucoside 5-O-glucoside-6-O-hydroxycinnamoyltransferase | 4-coumaroyl-CoA(4-) + Delphinidin 3,5-diglucoside <-> Delphinidin 3-O-beta-D-glucoside 5-O-(6-coumaroyl-beta-D-glucoside) + Coenzyme A | cytosol | - | STND_RS02915 | -
HCMLCOAHCLT: hydroxycinnamoyl-CoA:anthocyanidin 3,5-diglucoside 5-O-glucoside-6-O-hydroxycinnamoyltransferase | Caffeoyl-CoA + Cyanin <-> Cyanidin 3-glucoside 5-caffeoylglucoside + Coenzyme A + proton | cytosol | - | STND_RS02915 | -
HCMLCOAHCT: hydroxycinnamoyl-CoA:anthocyanidin 3,5-diglucoside 5-O-glucoside-6-O-hydroxycinnamoyltransferase | 4-coumaroyl-CoA(4-) + Cyanin <-> Cyanidin 3-O-beta-D-glucoside 5-O-(6-coumaroyl-beta-D-glucoside) + Coenzyme A | cytosol | - | STND_RS02915 | -
MBFRLAAH: 4-Methylumbelliferyl-acetate acylhydrolase | 4-Methylumbelliferyl acetate + Water <-> Acetate + proton + Hymecromone | cytosol | - | WP_014608401.1 | -
MNDLTOR: (R)-mandelate:NAD+ 2-oxidoreductase | Nicotinamide adenine dinucleotide + (R)-Mandelate <-> Benzoylformate + proton + Nicotinamide adenine dinucleotide - reduced | cytosol | - | WP_014608459.1 or STND_RS06220 | -
PCBGT: UDPglucose:cis-p-coumarate beta-D-glucosyltransferase | cis-p-Coumarate + UDPglucose <-> 4-O-beta-D-Glucosyl-cis-p-coumarate + proton + UDP | cytosol | - | STND_RS00335 | -
RCTRNLOR: (R)-(+)-Citronellal:NAD+ Oxidoreductase | Water + Nicotinamide adenine dinucleotide + (R)-(+)-Citronellal <-> Citronellate + 2 proton + Nicotinamide adenine dinucleotide - reduced | cytosol | - | STND_RS06220 or WP_014608459.1 | -
SCTRNLOR: (S)-(-)-Citronellal:NAD+ Oxidoreductase | Water + Nicotinamide adenine dinucleotide + (S)-3,7-Dimethyloct-6-enal <-> Citronellate + 2 proton + Nicotinamide adenine dinucleotide - reduced | cytosol | - | WP_014608459.1 or STND_RS06220 | -
TMCOR: thiomorpholine-3-carboxylate:NADP+ 5,6-oxidoreductase | Nicotinamide adenine dinucleotide phosphate + Thiomorpholine 3-carboxylate <-> 3,4-Dehydrothiomorpholine-3-carboxylate + proton + Nicotinamide adenine dinucleotide phosphate - reduced | cytosol | - | WP_014607843.1 | -
TMRPNCOR: thiomorpholine-3-carboxylate:NAD+ 5,6-oxidoreductase | Nicotinamide adenine dinucleotide + Thiomorpholine 3-carboxylate <-> 3,4-Dehydrothiomorpholine-3-carboxylate + proton + Nicotinamide adenine dinucleotide - reduced | cytosol | - | WP_014607843.1 | -
VXNTHNNI: violaxanthin-neoxanthin isomerase (epoxide-opening) | Violaxanthin <-> Neoxanthin | cytosol | - | STND_RS05700 or WP_014608410.1 or WP_014608325.1 or WP_014608155.1 | -
VXTHNNXI: violaxanthin-neoxanthin isomerase (epoxide-opening) | 9-cis-Neoxanthin <-> 9-cis-Violaxanthin | cytosol | - | WP_014608325.1 or WP_014608410.1 or WP_014608155.1 or STND_RS05700 | -